EMBL GEMs Xuhuaishuia manganoxidans DY6 4: Fatty acid synthesis
Organism: Xuhuaishuia manganoxidans DY6 4
3 reactions and 2 genes.
The model file names no subsystems; reactions are grouped by the subsystem or pathway that their identifiers have in BiGG, VMH, KEGG or MetaCyc, so a group may be only a fragment of its pathway.

1. B-ketoacyl synthetase (octadecanoate) (KAS13), EC 2.3.1.41
   Acetyl-CoA + 23 H+ + 8 Malonyl-CoA + 16 NADPH → 8 CO2 + 9 CoA + 7 H2O + 16 NADP+ + Octadecanoate (n-C18:0)  (cytosol)
   Genes: WP_076978517.1 and WP_076978751.1

2. B-ketoacyl synthetase (n-C18:1) (KAS17)
   Acetyl-CoA + 22 H+ + 8 Malonyl-CoA + 15 NADPH → 8 CO2 + 9 CoA + 7 H2O + 15 NADP+ + Octadecenoate (n-C18:1)  (cytosol)
   Genes: WP_076978517.1 and WP_076978751.1

3. B-ketoacyl synthetase (n-C16:1) (KAS7)
   Acetyl-CoA + 19 H+ + 7 Malonyl-CoA + 13 NADPH → 7 CO2 + 8 CoA + 6 H2O + Hexadecenoate (n-C16:1) + 13 NADP+  (cytosol)
   Genes: WP_076978517.1 and WP_076978751.1

Genes: WP_076978517.1, WP_076978751.1